EMBL GEMs Clostridium novyi NT: Pyrimidine metabolism
Organism: Clostridium novyi NT
4 reactions and 4 genes.
The model file names no subsystems; reactions are grouped by the subsystem or pathway that their identifiers have in BiGG, VMH, KEGG or MetaCyc, so a group may be only a fragment of its pathway.

1. DCMP deaminase, EC 3.5.4.12
   DCMP + H+ + H2O <=> DUMP + Ammonium  (cytosol)
   Genes: NT01CX_RS10335

2. Pyrimidine-nucleoside phosphorylase (cytosine), EC 2.4.2.2
   Cytosine + Alpha-D-Ribose 1-phosphate => Cytidine + Phosphate  (cytosol)
   Genes: NT01CX_RS03130

3. ITP:cytidine 5'-phosphotransferase, EC 2.7.1.48
   Cytidine + ITP => CMP + H+ + IDP  (cytosol)
   Genes: udk

4. Uridine kinase (ITP:Uridine), EC 2.7.1.48
   ITP + Uridine => H+ + IDP + UMP  (cytosol)
   Genes: NT01CX_RS02555 or udk